One subsystem of EMBL GEMs Erythrobacter vulgaris, a genome-scale metabolic model of Erythrobacter vulgaris: 4 reactions and 4 genes.
The model file names no subsystems; reactions are grouped by the subsystem or pathway that their identifiers have in BiGG, VMH, KEGG or MetaCyc, so a group may be only a fragment of its pathway.

reaction | equation | compartment | EC | gene rule | PMID
Glycine C acetyltransferase  irreversible | L-2-Amino-3-oxobutanoate + Coenzyme A -> Acetyl-CoA + Glycine | cytosol | 2.3.1.37 | WP_040966362.1 | -
HSDx | L-Homoserine + Nicotinamide adenine dinucleotide <-> L-Aspartate 4-semialdehyde + H+ + Nicotinamide adenine dinucleotide - reduced | cytosol | 1.1.1.3 | WP_040964354.1 | -
L-allo-Threonine Aldolase | L-Allo-threonine -> Acetaldehyde + Glycine | cytosol | 4.1.2.5 | WP_040964377.1 or WP_052399565.1 | -
Threonine aldolase | L-Threonine -> Acetaldehyde + Glycine | cytosol | 4.1.2.5 | WP_040964377.1 or WP_052399565.1 | -

Genes: WP_040966362.1, WP_040964354.1, WP_040964377.1, WP_052399565.1

Subsystem: Glycine, serine, alanine, and threonine metabolism